L-kynurenine degradation in Actinocrispum wychmicini

Class: Amino-acid degradation. Proteins placed by automatic annotation (unreviewed entries).

Sub-pathway: L-alanine and anthranilate from L-kynurenine
Step 1 of 1: kynureninase (EC 3.7.1.3). Genes: EV192_12517 (A0A4R2IHB4)
  L-kynurenine + H2O = anthranilate + L-alanine + H(+) [RHEA:16813]
  3-hydroxy-L-kynurenine + H2O = 3-hydroxyanthranilate + L-alanine + H(+) [RHEA:25143]
